One subsystem of Oceanobacillus_SEED_model (itsamit/GCM), a genome-scale metabolic model of Oceanobacillus sp. 143: 62 reactions and 75 genes.
The model file names no subsystems; reactions are grouped by the subsystem or pathway that their identifiers have in BiGG, VMH, KEGG or MetaCyc, so a group may be only a fragment of its pathway.

1. ATP phosphohydrolase (protein-secreting), EC 3.6.1.15, 3.6.1.3, 3.6.1.5
   H2O + ATP => ADP + Phosphate + H+  (cytosol_0)
   Genes: fig|6666666.1000604.peg.3245

2. guanosine 3 5 bisdiphosphate 3 diphosphohydrolase, EC 3.1.7.2
   H2O + Guanosine => PPi + GDP  (cytosol_0)
   Genes: fig|6666666.1000604.peg.784 or fig|6666666.1000604.peg.3799 or fig|6666666.1000604.peg.3800 or fig|6666666.1000604.peg.3801 or fig|6666666.1000604.peg.3802

3. ATP:AMP phosphotransferase, EC 2.7.4.3
   ATP + AMP + H+ <=> 2 ADP  (cytosol_0)
   Genes: fig|6666666.1000604.peg.190

4. 5 phosphoribosylamine diphosphate phospho alpha D ribosyltransferase glutamate amidating, EC 2.4.2.14
   H2O + L-Glutamine + PRPP => PPi + L-Glutamate + H+ + 5-Phosphoribosylamine  (cytosol_0)
   Genes: fig|6666666.1000604.peg.1244 or fig|6666666.1000604.peg.743 or fig|6666666.1000604.peg.742

5. 5-Phospho-D-ribosylamine:glycine ligase (ADP-forming), EC 6.3.4.13
   ATP + Glycine + 5-Phosphoribosylamine => ADP + Phosphate + H+ + GAR  (cytosol_0)
   Genes: fig|6666666.1000604.peg.1248

6. 10 Formyltetrahydrofolate 5 phosphoribosylglycinamide formyltransferase, EC 2.1.2.2
   10-Formyltetrahydrofolate + GAR <=> H+ + Tetrahydrofolate + N-Formyl-GAR  (cytosol_0)
   Genes: fig|6666666.1000604.peg.1246 or fig|6666666.1000604.peg.1246

7. 10 Formyltetrahydrofolate 5 phosphoribosyl 5 amino 4 imidazolecarboxamide formyltransferase, EC 2.1.2.3
   10-Formyltetrahydrofolate + AICAR <=> Tetrahydrofolate + FAICAR  (cytosol_0)
   Genes: fig|6666666.1000604.peg.1247 and fig|6666666.1000604.peg.1247

8. IMP 1,2-hydrolase (decyclizing), EC 2.1.2.3, 3.5.4.10
   H2O + IMP <=> FAICAR  (cytosol_0)
   Genes: fig|6666666.1000604.peg.1247 and fig|6666666.1000604.peg.1247

9. 5 Phosphoribosylformylglycinamide L glutamine amido ligase ADP forming, EC 6.3.5.3
   H2O + ATP + L-Glutamine + N-Formyl-GAR => ADP + Phosphate + L-Glutamate + H+ + 5'-Phosphoribosylformylglycinamidine  (cytosol_0)
   Genes: unknown genes and fig|6666666.1000604.peg.1243

10. 2 Formamido N1 5 phosphoribosylacetamidine cyclo ligase ADP forming, EC 6.3.3.1
   ATP + 5'-Phosphoribosylformylglycinamidine <=> ADP + Phosphate + H+ + AIR  (cytosol_0)
   Genes: fig|6666666.1000604.peg.1245 or fig|6666666.1000604.peg.1245

11. ATP GDP phosphotransferase, EC 2.7.4.6
   ATP + GDP <=> ADP + GTP  (cytosol_0)
   Genes: fig|6666666.1000604.peg.3398

12. Adenosine 5'-monophosphate phosphohydrolase, EC 3.1.3.5
   H2O + AMP => Phosphate + Adenosine  (cytosol_0)
   Genes: fig|6666666.1000604.peg.5728 or fig|6666666.1000604.peg.5727 or fig|6666666.1000604.peg.6401

13. Adenosine ribohydrolase, EC 3.2.2.1, 3.2.2.7, 3.2.2.8
   H2O + Adenosine <=> D-Ribose + Adenine  (cytosol_0)
   Genes: fig|6666666.1000604.peg.2053 or fig|6666666.1000604.peg.2097 or fig|6666666.1000604.peg.2056 or fig|6666666.1000604.peg.2096 or fig|6666666.1000604.peg.2055

14. Xanthosine ribohydrolase, EC 3.2.2.1, 3.2.2.8
   H2O + Xanthosine <=> D-Ribose + XAN  (cytosol_0)
   Genes: fig|6666666.1000604.peg.2055 or fig|6666666.1000604.peg.2096 or fig|6666666.1000604.peg.2056 or fig|6666666.1000604.peg.2097 or fig|6666666.1000604.peg.2053

15. Inosine ribohydrolase, EC 3.2.2.1, 3.2.2.2, 3.2.2.8
   H2O + Inosine <=> D-Ribose + HYXN  (cytosol_0)
   Genes: fig|6666666.1000604.peg.2097 or fig|6666666.1000604.peg.2053 or fig|6666666.1000604.peg.2055 or fig|6666666.1000604.peg.2096 or fig|6666666.1000604.peg.2056

16. Guanosine ribohydrolase, EC 3.2.2.1, 3.2.2.8
   H2O + Guanosine <=> D-Ribose + Guanine  (cytosol_0)
   Genes: fig|6666666.1000604.peg.2097 or fig|6666666.1000604.peg.2053 or fig|6666666.1000604.peg.2055 or fig|6666666.1000604.peg.2056 or fig|6666666.1000604.peg.2096

17. guanosine phosphate alpha D ribosyltransferase, EC 2.4.2.1, 2.4.2.15
   Phosphate + Guanosine <=> Guanine + Ribose  (cytosol_0)
   Genes: fig|6666666.1000604.peg.4326 or fig|6666666.1000604.peg.4328 or fig|6666666.1000604.peg.4327 or fig|6666666.1000604.peg.3483

18. GMP diphosphate 5 phospho alpha D ribosyltransferase, EC 2.4.2.22, 2.4.2.7, 2.4.2.8
   PRPP + Guanine => PPi + H+ + GMP  (cytosol_0)
   Genes: fig|6666666.1000604.peg.99

19. inosine 5 phosphate NADP plus oxidoreductase aminating, EC 1.6.6.8, 1.7.1.7
   NADPH + 2 H+ + GMP => NADP + NH3 + IMP  (cytosol_0)
   Genes: fig|6666666.1000604.peg.4197

20. Inosine 5'-monophosphate phosphohydrolase, EC 3.1.3.5, 3.1.3.99
   H2O + IMP => Phosphate + Inosine  (cytosol_0)
   Genes: fig|6666666.1000604.peg.6401 or fig|6666666.1000604.peg.5727 or fig|6666666.1000604.peg.5728

21. inosine phosphate alpha D ribosyltransferase, EC 2.4.2.1, 2.4.2.15
   Phosphate + Inosine <=> HYXN + Ribose  (cytosol_0)
   Genes: fig|6666666.1000604.peg.3483 or fig|6666666.1000604.peg.4328 or fig|6666666.1000604.peg.4326 or fig|6666666.1000604.peg.4327

22. IMP diphosphate phospho D ribosyltransferase, EC 2.4.2.8
   PRPP + HYXN => PPi + H+ + IMP  (cytosol_0)
   Genes: fig|6666666.1000604.peg.99

23. IMP:NAD+ oxidoreductase, EC 1.1.1.205
   H2O + NAD + IMP <=> NADH + H+ + XMP  (cytosol_0)
   Genes: fig|6666666.1000604.peg.15

24. Xanthosine 5'-phosphate phosphohydrolase, EC 3.1.3.5
   H2O + XMP => Phosphate + Xanthosine  (cytosol_0)
   Genes: fig|6666666.1000604.peg.5728 or fig|6666666.1000604.peg.5727 or fig|6666666.1000604.peg.6401

25. Xanthosine:orthophosphate ribosyltransferase, EC 2.4.2.-, 2.4.2.1
   Phosphate + Xanthosine <=> XAN + Ribose  (cytosol_0)
   Genes: fig|6666666.1000604.peg.4328 or fig|6666666.1000604.peg.4326 or fig|6666666.1000604.peg.4327 or fig|6666666.1000604.peg.3483

26. XMP:pyrophosphate phosphoribosyltransferase, EC 2.4.2.22, 2.4.2.8
   PRPP + XAN => PPi + H+ + XMP  (cytosol_0)
   Genes: fig|6666666.1000604.peg.99 or fig|6666666.1000604.peg.2105

27. rxn01543, EC 3.5.2.-
   H2O + XAN <=> H+ + 5-Ureido-4-imidazole carboxylate  (cytosol_0)
   Genes: fig|6666666.1000604.peg.1141

28. Adenosine phosphate alpha D ribosyltransferase, EC 2.4.2.1
   Phosphate + Adenosine <=> Adenine + Ribose  (cytosol_0)
   Genes: fig|6666666.1000604.peg.3483 or fig|6666666.1000604.peg.4326 or fig|6666666.1000604.peg.4328 or fig|6666666.1000604.peg.4327

29. Adenine aminohydrolase, EC 3.5.4.2
   H2O + H+ + Adenine <=> NH3 + HYXN  (cytosol_0)
   Genes: fig|6666666.1000604.peg.1249

30. Deoxyinosine:orthophosphate ribosyltransferase, EC 2.4.2.1, 2.4.2.4
   Phosphate + Deoxyinosine <=> HYXN + deoxyribose-1-phosphate  (cytosol_0)
   Genes: fig|6666666.1000604.peg.4326 or fig|6666666.1000604.peg.4328 or fig|6666666.1000604.peg.4327 or fig|6666666.1000604.peg.3483

31. Deoxyadenosine:orthophosphate ribosyltransferase, EC 2.4.2.1
   Phosphate + Deoxyadenosine <=> Adenine + deoxyribose-1-phosphate  (cytosol_0)
   Genes: fig|6666666.1000604.peg.4327 or fig|6666666.1000604.peg.4328 or fig|6666666.1000604.peg.4326 or fig|6666666.1000604.peg.3483

32. AMP diphosphate phospho D ribosyltransferase, EC 2.4.2.7, 2.4.2.8
   PRPP + Adenine => PPi + AMP + H+  (cytosol_0)
   Genes: fig|6666666.1000604.peg.3803 or fig|6666666.1000604.peg.718

33. Deoxyguanosine:orthophosphate ribosyltransferase, EC 2.4.2.1, 2.4.2.4
   Phosphate + Deoxyguanosine <=> Guanine + deoxyribose-1-phosphate  (cytosol_0)
   Genes: fig|6666666.1000604.peg.4327 or fig|6666666.1000604.peg.4326 or fig|6666666.1000604.peg.4328 or fig|6666666.1000604.peg.3483

34. Guanine aminohydrolase, EC 3.5.4.3
   H2O + H+ + Guanine => NH3 + XAN  (cytosol_0)
   Genes: fig|6666666.1000604.peg.1398

35. urate 3 ribonucleoside phosphate D ribosyltransferase, EC 2.4.2.16
   Phosphate + Urate-3-ribonucleoside <=> Urate + Ribose  (cytosol_0)
   Genes: fig|6666666.1000604.peg.3481 or fig|6666666.1000604.peg.3482

36. Guanosine 5'-monophosphate phosphohydrolase, EC 3.1.3.5
   H2O + GMP => Phosphate + Guanosine  (cytosol_0)
   Genes: fig|6666666.1000604.peg.5727 or fig|6666666.1000604.peg.6401 or fig|6666666.1000604.peg.5728

37. ATP GMP phosphotransferase, EC 2.7.4.8
   ATP + H+ + GMP <=> ADP + GDP  (cytosol_0)
   Genes: fig|6666666.1000604.peg.2833 or fig|6666666.1000604.peg.2833

38. ATP:adenosine 5'-phosphotransferase, EC 2.7.1.20, 2.7.1.74
   ATP + Adenosine <=> ADP + AMP + H+  (cytosol_0)
   Genes: fig|6666666.1000604.peg.3957

39. 1 5 Phosphoribosyl 5 amino 4 carboxyimidazole L aspartate ligase ADP forming, EC 6.3.2.6
   ATP + L-Aspartate + 5'-Phosphoribosyl-4-carboxy-5-aminoimidazole => ADP + Phosphate + H+ + SAICAR  (cytosol_0)
   Genes: fig|6666666.1000604.peg.6090 or fig|6666666.1000604.peg.1245

40. 1 5 Phosphoribosyl 5 amino 4 N succinocarboxamide imidazole AMP lyase, EC 4.3.2.2
   SAICAR => Fumarate + AICAR + H+  (cytosol_0)
   Genes: unknown gene

41. ATP IDP phosphotransferase, EC 2.7.4.6
   ATP + IDP <=> ADP + ITP  (cytosol_0)
   Genes: fig|6666666.1000604.peg.3398

42. ADPribose ribophosphohydrolase, EC 3.6.1.-, 3.6.1.13, 3.6.1.21
   H2O + ADPribose => AMP + 2 H+ + ribose-5-phosphate  (cytosol_0)
   Genes: fig|6666666.1000604.peg.3496

43. 2 Deoxyadenosine 5 diphosphate oxidized thioredoxin 2 oxidoreductase, EC 1.17.4.1
   ADP + trdrd => H2O + dADP + trdox  (cytosol_0)
   Genes: fig|6666666.1000604.peg.5993 or fig|6666666.1000604.peg.5992 or fig|6666666.1000604.peg.5996

44. ATP dAMP phosphotransferase, EC 2.7.4.11, 2.7.4.3
   ATP + H+ + dAMP <=> ADP + dADP  (cytosol_0)
   Genes: fig|6666666.1000604.peg.190

45. ATP dADP phosphotransferase, EC 2.7.4.6
   ATP + dADP <=> ADP + dATP  (cytosol_0)
   Genes: fig|6666666.1000604.peg.3398

46. ATP:sulfate adenylyltransferase, EC 2.7.7.4
   ATP + Sulfate <=> PPi + APS  (cytosol_0)
   Genes: fig|6666666.1000604.peg.5429

47. ATP:adenylylsulfate 3'-phosphotransferase, EC 2.7.1.25
   ATP + APS <=> ADP + 3-phosphoadenylylsulfate + H+  (cytosol_0)
   Genes: fig|6666666.1000604.peg.4794

48. ATP GTP 3 diphosphotransferase, EC 2.7.6.5
   ATP + GTP <=> AMP + 2 H+ + Guanosine  (cytosol_0)
   Genes: fig|6666666.1000604.peg.784 or fig|6666666.1000604.peg.3802 or fig|6666666.1000604.peg.3801 or fig|6666666.1000604.peg.3800 or fig|6666666.1000604.peg.3799 or fig|6666666.1000604.peg.19 or fig|6666666.1000604.peg.2402

49. ATP diphosphate lyase cyclizing 3 5 cyclic AMP forming, EC 4.6.1.1
   ATP => PPi + H+ + cAMP  (cytosol_0)
   Genes: fig|6666666.1000604.peg.2401 or fig|6666666.1000604.peg.2401

50. Urea amidohydrolase, EC 3.5.1.5
   H2O + 2 H+ + Urea => CO2 + 2 NH3  (cytosol_0)
   Genes: ((fig|6666666.1000604.peg.6445 or fig|6666666.1000604.peg.4154 or fig|6666666.1000604.peg.4155) and (fig|6666666.1000604.peg.6446 or fig|6666666.1000604.peg.4156) and (fig|6666666.1000604.peg.6443 or fig|6666666.1000604.peg.4153 or fig|6666666.1000604.peg.4151 or fig|6666666.1000604.peg.4152 or fig|6666666.1000604.peg.6444)) or ((fig|6666666.1000604.peg.6442 or fig|6666666.1000604.peg.4149) and fig|6666666.1000604.peg.4150 and (fig|6666666.1000604.peg.4148 or fig|6666666.1000604.peg.6441 or fig|6666666.1000604.peg.4147) and fig|6666666.1000604.peg.4146)

51. 2',3'-Cyclic AMP 3'-nucleotidohydrolase, EC 3.1.4.16
   H2O + 2',3'-Cyclic => H+ + 3'-AMP  (cytosol_0)
   Genes: fig|6666666.1000604.peg.914 or fig|6666666.1000604.peg.912 or fig|6666666.1000604.peg.913

52. 2',3'-Cyclic GMP 3'-nucleotidohydrolase, EC 3.1.4.16
   H2O + 2',3'-Cyclic => H+ + Gp  (cytosol_0)
   Genes: fig|6666666.1000604.peg.912 or fig|6666666.1000604.peg.914 or fig|6666666.1000604.peg.913

53. 2 Deoxyguanosine 5 diphosphate oxidized thioredoxin 2 oxidoreductase, EC 1.17.4.1
   GDP + trdrd => H2O + dGDP + trdox  (cytosol_0)
   Genes: fig|6666666.1000604.peg.5993 or fig|6666666.1000604.peg.5992 or fig|6666666.1000604.peg.5996

54. ATP:(d)GMP phosphotransferase, EC 2.7.4.12, 2.7.4.8
   ATP + H+ + dGMP <=> ADP + dGDP  (cytosol_0)
   Genes: fig|6666666.1000604.peg.2833 or fig|6666666.1000604.peg.2833

55. ATP dGDP phosphotransferase, EC 2.7.4.6
   ATP + dGDP <=> ADP + dGTP  (cytosol_0)
   Genes: fig|6666666.1000604.peg.3398

56. 5-Hydroxyisourate amidohydrolase, EC 3.5.2.17
   H2O + 5-Hydroxyisourate => H+ + 5-Hydroxy-2-oxo-4-ureido-2,5-dihydro-1H-imidazole-5-carboxylate  (cytosol_0)
   Genes: fig|6666666.1000604.peg.2806 or fig|6666666.1000604.peg.2805

57. rxn04457
   5-Hydroxy-2-oxo-4-ureido-2,5-dihydro-1H-imidazole-5-carboxylate => CO2 + (R)-Allantoin  (cytosol_0)
   Genes: unknown gene

58. rxn02827, EC 3.5.2.-
   Formiminoglycine <=> H2O + H+ + Imidazolone  (cytosol_0)
   Genes: fig|6666666.1000604.peg.1141

59. 2'-Deoxyguanosine 5'-monophosphate phosphohydrolase, EC 3.1.3.5
   H2O + dGMP => Phosphate + Deoxyguanosine  (cytosol_0)
   Genes: fig|6666666.1000604.peg.5727 or fig|6666666.1000604.peg.6401 or fig|6666666.1000604.peg.5728

60. ATP:deoxyguanosine 5'-phosphotransferase, EC 2.7.1.113
   ATP + Deoxyguanosine <=> ADP + H+ + dGMP  (cytosol_0)
   Genes: (fig|6666666.1000604.peg.22 and fig|6666666.1000604.peg.21) or fig|6666666.1000604.peg.22

61. ATP:deoxyadenosine 5'-phosphotransferase, EC 2.7.1.76
   ATP + Deoxyadenosine <=> ADP + H+ + dAMP  (cytosol_0)
   Genes: fig|6666666.1000604.peg.22 and fig|6666666.1000604.peg.21

62. 2'-Deoxyadenosine 5'-monophosphate phosphohydrolase, EC 3.1.3.5
   H2O + dAMP => Phosphate + Deoxyadenosine  (cytosol_0)
   Genes: fig|6666666.1000604.peg.5728 or fig|6666666.1000604.peg.5727 or fig|6666666.1000604.peg.6401

Genes: fig|6666666.1000604.peg.99, fig|6666666.1000604.peg.3245, fig|6666666.1000604.peg.3483, fig|6666666.1000604.peg.4328, fig|6666666.1000604.peg.4326, fig|6666666.1000604.peg.4327, fig|6666666.1000604.peg.4794, fig|6666666.1000604.peg.784, fig|6666666.1000604.peg.3799, fig|6666666.1000604.peg.3800, fig|6666666.1000604.peg.3801, fig|6666666.1000604.peg.3802, fig|6666666.1000604.peg.4197, fig|6666666.1000604.peg.190, fig|6666666.1000604.peg.1249, fig|6666666.1000604.peg.5727, fig|6666666.1000604.peg.6401, fig|6666666.1000604.peg.5728, fig|6666666.1000604.peg.22, fig|6666666.1000604.peg.21, fig|6666666.1000604.peg.2053, fig|6666666.1000604.peg.2097, fig|6666666.1000604.peg.2056, fig|6666666.1000604.peg.2096, fig|6666666.1000604.peg.2055, fig|6666666.1000604.peg.3803, fig|6666666.1000604.peg.718, fig|6666666.1000604.peg.1244, fig|6666666.1000604.peg.743, fig|6666666.1000604.peg.742, fig|6666666.1000604.peg.3398, fig|6666666.1000604.peg.2833, fig|6666666.1000604.peg.6090, fig|6666666.1000604.peg.1245, fig|6666666.1000604.peg.2105, fig|6666666.1000604.peg.1247, fig|6666666.1000604.peg.3496, fig|6666666.1000604.peg.1141, fig|6666666.1000604.peg.1248, fig|6666666.1000604.peg.3481, fig|6666666.1000604.peg.3482, fig|6666666.1000604.peg.5993, fig|6666666.1000604.peg.5992, fig|6666666.1000604.peg.5996, fig|6666666.1000604.peg.5429, fig|6666666.1000604.peg.19, fig|6666666.1000604.peg.2402, fig|6666666.1000604.peg.2401, fig|6666666.1000604.peg.6445, fig|6666666.1000604.peg.4154, fig|6666666.1000604.peg.4155, fig|6666666.1000604.peg.6446, fig|6666666.1000604.peg.4156, fig|6666666.1000604.peg.6443, fig|6666666.1000604.peg.4153, fig|6666666.1000604.peg.4151, fig|6666666.1000604.peg.4152, fig|6666666.1000604.peg.6444, fig|6666666.1000604.peg.6442, fig|6666666.1000604.peg.4149, fig|6666666.1000604.peg.4150, fig|6666666.1000604.peg.4148, fig|6666666.1000604.peg.6441, fig|6666666.1000604.peg.4147, fig|6666666.1000604.peg.4146, fig|6666666.1000604.peg.914, fig|6666666.1000604.peg.912, fig|6666666.1000604.peg.913, fig|6666666.1000604.peg.15, fig|6666666.1000604.peg.1243, fig|6666666.1000604.peg.3957, fig|6666666.1000604.peg.2806, fig|6666666.1000604.peg.2805, fig|6666666.1000604.peg.1398, fig|6666666.1000604.peg.1246

Subsystem: Purine metabolism